Glycolysis in Fretibacterium fastidiosum SGP1

Genome GCF_000210715.1 (Synergistota); 11 of 18 orthologous groups present.

- OxdD, Oxalate decarboxylase/archaeal phosphoglucose isomerase (COG2140; EC 5.3.1.9): SY1_RS10365 (WP_208873747.1, 119 aa)
  alpha-D-glucose 6-phosphate = beta-D-fructose 6-phosphate
- PfkA, 6-phosphofructokinase, ATP- or PPi-dependent (COG0205; EC 2.7.1.11;EC 2.7.1.90): SY1_RS04110 (WP_015556275.1, 318 aa), SY1_RS11720 (WP_015557150.1, 405 aa)
  beta-D-fructose 6-phosphate + ATP = beta-D-fructose 1,6-bisphosphate + ADP + H(+); beta-D-fructose 6-phosphate + diphosphate = beta-D-fructose 1,6-bisphosphate + phosphate + H(+)
- RbsK, 6-phosphofructokinase, ribokinase family (COG0524; EC 2.7.1.11): SY1_RS00780 (WP_208872496.1, 350 aa), SY1_RS05295 (WP_015556405.1, 342 aa)
  beta-D-fructose 6-phosphate + ATP = beta-D-fructose 1,6-bisphosphate + ADP + H(+)
- Fba, Fructose bisphosphate aldolase, class II (COG0191; EC 4.1.2.13): SY1_RS08630 (WP_208873467.1, 284 aa)
  beta-D-fructose 1,6-bisphosphate = D-glyceraldehyde 3-phosphate + dihydroxyacetone phosphate
- FbaB, Fructose bisphosphate aldolase, class IA (COG1830; EC 4.1.2.13): SY1_RS07620 (WP_015556676.1, 358 aa)
  beta-D-fructose 1,6-bisphosphate = D-glyceraldehyde 3-phosphate + dihydroxyacetone phosphate
- TpiA, Triosephosphate isomerase (COG0149; EC 5.3.1.1): SY1_RS10815 (WP_015557037.1, 259 aa)
  D-glyceraldehyde 3-phosphate = dihydroxyacetone phosphate
- GapA, Glyceraldehyde-3-phosphate dehydrogenase (COG0057; EC 1.2.1.12): SY1_RS11780 (WP_208873872.1, 335 aa)
  D-glyceraldehyde 3-phosphate + phosphate + NAD(+) = (2R)-3-phospho-glyceroyl phosphate + NADH + H(+)
- Pgk, 3-phosphoglycerate kinase (COG0126; EC 2.7.2.3): SY1_RS10810 (WP_208873790.1, 394 aa)
  (2R)-3-phosphoglycerate + ATP = (2R)-3-phospho-glyceroyl phosphate + ADP
- GpmA, Phosphoglycerate mutase, BPG-dependent (COG0588; EC 5.4.2.11): SY1_RS11885 (WP_208873883.1, 248 aa)
  (2R)-2-phosphoglycerate = (2R)-3-phosphoglycerate
- Eno, Enolase (COG0148; EC 4.2.1.11): SY1_RS03915 (WP_015556251.1, 431 aa)
  (2R)-2-phosphoglycerate = phosphoenolpyruvate + H2O
- PykF, Pyruvate kinase (COG0469; EC 2.7.1.40): SY1_RS10490 (WP_015557004.1, 583 aa)
  pyruvate + ATP = phosphoenolpyruvate + ADP + H(+)
Not found in this genome: Glk (COG0837), Hxk (COG5026), Pgi (COG0166), Pfk2 (COG4809), Fba1 (COG3588), GpmI (COG0696), ApgM (COG3635)
